A KEGG organism pathway
Organism: Moritella viscosa (Prokaryotes > Bacteria > other Gammaproteobacteria > Moritella)
Projected from a reference pathway through KEGG orthologs, so not all of it need apply to this organism.

## Reactions
- 3-Oxo-OPC8-CoA => OPC6-CoA. OPC6-CoA + Acetyl-CoA <=> CoA + 3-Oxo-OPC8-CoA (R07891, EC 2.3.1.16). Catalysed by acetyl-CoA acyltransferase: fadI (MVIS_1387), fadA (MVIS_4407).
- 3-Oxo-OPC6-CoA => OPC4-CoA. OPC4-CoA + Acetyl-CoA <=> CoA + 3-Oxo-OPC6-CoA (R07895, EC 2.3.1.16). Catalysed by acetyl-CoA acyltransferase: fadI, fadA.
- 3-Oxo-OPC4-CoA => (+)-7-Isojasmonic acid CoA. (+)-7-Isojasmonic acid CoA + Acetyl-CoA <=> CoA + 3-Oxo-OPC4-CoA (R07899, EC 2.3.1.16). Catalysed by acetyl-CoA acyltransferase: fadI, fadA.
- Phosphatidylcholine => (9Z,12Z,15Z)-Octadecatrienoic acid. Phosphatidylcholine + H2O <=> 1-Acyl-sn-glycero-3-phosphocholine + (9Z,12Z,15Z)-Octadecatrienoic acid (R07859, EC 3.1.1.4). Catalysed by phospholipase A1/A2: MVIS_1197, MVIS_2176.
- Phosphatidylcholine => (9Z,12Z,15Z)-Octadecatrienoic acid. Phosphatidylcholine + H2O <=> 2-Acyl-sn-glycero-3-phosphocholine + (9Z,12Z,15Z)-Octadecatrienoic acid (R07860, EC 3.1.1.32). Catalysed by phospholipase A1/A2: MVIS_1197, MVIS_2176.

This pathway is alpha-Linolenic acid metabolism - Moritella viscosa.
KEGG pathway mvs00592
Class: Metabolism > Lipid metabolism
